Photosynthesis > photophosphorylation > chlororespiration > NADH dehydrogenase-like (NDH) complex > subcomplex B
Sorghum bicolor, MapMan bin assignment (PLAZA 5.0)

Identifier: 1.1.8.1.3
Parent bin: Photosynthesis > photophosphorylation > chlororespiration > NADH dehydrogenase-like (NDH) complex
Child terms with annotated genes: Photosynthesis > photophosphorylation > chlororespiration > NADH dehydrogenase-like (NDH) complex > subcomplex B > component PnsB1/NDF1 (1); Photosynthesis > photophosphorylation > chlororespiration > NADH dehydrogenase-like (NDH) complex > subcomplex B > component PnsB2/NDF2 (1); Photosynthesis > photophosphorylation > chlororespiration > NADH dehydrogenase-like (NDH) complex > subcomplex B > component PnsB3/NDF4 (1); Photosynthesis > photophosphorylation > chlororespiration > NADH dehydrogenase-like (NDH) complex > subcomplex B > component PnsB4/NDF6 (2); Photosynthesis > photophosphorylation > chlororespiration > NADH dehydrogenase-like (NDH) complex > subcomplex B > component PnsB5/NDH18 (1)

Photosynthesis > photophosphorylation > chlororespiration > NADH dehydrogenase-like (NDH) complex > subcomplex B > component PnsB1/NDF1 (1):
- LOC110436872 (photosynthetic NDH subunit of subcomplex B 1, chloroplastic-like)

Photosynthesis > photophosphorylation > chlororespiration > NADH dehydrogenase-like (NDH) complex > subcomplex B > component PnsB2/NDF2 (1):
LOC8080528

Photosynthesis > photophosphorylation > chlororespiration > NADH dehydrogenase-like (NDH) complex > subcomplex B > component PnsB3/NDF4 (1):
LOC8080694

Photosynthesis > photophosphorylation > chlororespiration > NADH dehydrogenase-like (NDH) complex > subcomplex B > component PnsB4/NDF6 (2):
LOC8073405, LOC8068583

Photosynthesis > photophosphorylation > chlororespiration > NADH dehydrogenase-like (NDH) complex > subcomplex B > component PnsB5/NDH18 (1):
LOC8081302
